UMP biosynthesis via de novo pathway in Anabas testudineus

Class: Pyrimidine metabolism. Proteins placed by automatic annotation (unreviewed entries).

Sub-pathway: (S)-dihydroorotate from bicarbonate
Step 2 of 3: aspartate carbamoyltransferase (EC 2.1.3.2); carbamoyl-phosphate synthase (glutamine-hydrolyzing) (EC 6.3.5.5); dihydroorotase (EC 3.5.2.3); carbamoyl-phosphate synthase (ammonia) (EC 6.3.4.16); glutaminase (EC 3.5.1.2). Genes: CAD (A0A3Q1JIU6)
  carbamoyl phosphate + L-aspartate = N-carbamoyl-L-aspartate + phosphate + H(+) [RHEA:20013]
  hydrogencarbonate + L-glutamine + 2 ATP + H2O = carbamoyl phosphate + L-glutamate + 2 ADP + phosphate + 2 H(+) [RHEA:18633]
  (S)-dihydroorotate + H2O = N-carbamoyl-L-aspartate + H(+) [RHEA:24296]
  hydrogencarbonate + NH4(+) + 2 ATP = carbamoyl phosphate + 2 ADP + phosphate + 2 H(+) [RHEA:18029]
  L-glutamine + H2O = L-glutamate + NH4(+) [RHEA:15889]

Sub-pathway: orotate from (S)-dihydroorotate (quinone route)
Step 1 of 1: dihydroorotate dehydrogenase (quinone) (EC 1.3.5.2). Genes: DHODH (A0A3Q1JMU3)
  (S)-dihydroorotate + a quinone = orotate + a quinol [RHEA:30187]

Sub-pathway: UMP from orotate
Step 2 of 2: orotidine-5'-phosphate decarboxylase (EC 4.1.1.23); orotate phosphoribosyltransferase (EC 2.4.2.10). Genes: UMPS (A0A3Q1HGK3)
  orotidine 5'-phosphate + H(+) = UMP + CO2 [RHEA:11596]
  orotidine 5'-phosphate + diphosphate = orotate + 5-phospho-alpha-D-ribose 1-diphosphate [RHEA:10380]
